MapMan bin: RNA processing > RNA modification > tRNA methylation > TRM11-TRM112 tRNA guanosine-methyltransferase complex > component TRM112
Species: Quercus lobata
Database: MapMan bin assignment (PLAZA 5.0)
Identifier: 16.5.7.5.2
Parent bin: RNA processing > RNA modification > tRNA methylation > TRM11-TRM112 tRNA guanosine-methyltransferase complex

Genes assigned to this bin (3):
- LOC115971957 (multifunctional methyltransferase subunit TRM112 homolog A-like)
- LOC115981841 (multifunctional methyltransferase subunit TRM112 homolog A-like)
- QL05p087667
